One subsystem of EMBL GEMs Jatrophihabitans endophyticus DSM 45627, a genome-scale metabolic model of Jatrophihabitans endophyticus DSM 45627: 20 reactions and 21 genes.
The model file names no subsystems; reactions are grouped by the subsystem or pathway that their identifiers have in BiGG, VMH, KEGG or MetaCyc, so a group may be only a fragment of its pathway.

1. 3-deoxy-D-arabino-heptulosonate 7-phosphate synthetase, EC 2.5.1.54
   D-Erythrose 4-phosphate + H2O + Phosphoenolpyruvate -> 2-Dehydro-3-deoxy-D-arabino-heptonate 7-phosphate + Phosphate  (cytosol)
   Genes: WP_073390388.1 or WP_073390390.1

2. 3-dehydroquinate synthase, EC 4.2.3.4
   2-Dehydro-3-deoxy-D-arabino-heptonate 7-phosphate -> 3-Dehydroquinate + Phosphate  (cytosol)
   Genes: WP_073385127.1 or WP_073390639.1 or WP_073392312.1

3. 3-dehydroquinate dehydratase, irreversible, EC 4.2.1.10
   3-Dehydroquinate -> 3-Dehydroshikimate + H2O  (cytosol)
   Genes: WP_073390640.1

4. Shikimate dehydrogenase, EC 1.1.1.282
   3-Dehydroshikimate + H+ + NADPH <-> NADP+ + Shikimate  (cytosol)
   Genes: WP_084181101.1

5. Shikimate kinase, EC 2.7.1.71
   ATP + Shikimate -> ADP + H+ + Shikimate 5-phosphate  (cytosol)
   Genes: WP_073385127.1 or WP_073390638.1

6. 3-phosphoshikimate 1-carboxyvinyltransferase, EC 2.5.1.19
   Phosphoenolpyruvate + Shikimate 5-phosphate <-> 5-O-(1-Carboxyvinyl)-3-phosphoshikimate + Phosphate  (cytosol)
   Genes: WP_073386254.1

7. Chorismate synthase, EC 4.2.3.5
   5-O-(1-Carboxyvinyl)-3-phosphoshikimate -> Chorismate + Phosphate  (cytosol)
   Genes: WP_084181105.1

8. Anthranilate synthase, EC 4.1.3.27
   Chorismate + L-Glutamine -> Anthranilate + L-Glutamate + H+ + Pyruvate  (cytosol)
   Genes: WP_073391124.1

9. Anthranilate phosphoribosyltransferase, EC 2.4.2.18
   Anthranilate + 5-Phospho-alpha-D-ribose 1-diphosphate -> Diphosphate + N-(5-Phospho-D-ribosyl)anthranilate  (cytosol)
   Genes: WP_073390357.1

10. Phosphoribosylanthranilate isomerase (irreversible), EC 5.3.1.24
   N-(5-Phospho-D-ribosyl)anthranilate -> 1-(2-Carboxyphenylamino)-1-deoxy-D-ribulose 5-phosphate  (cytosol)
   Genes: WP_073390537.1

11. Indole-3-glycerol-phosphate synthase, EC 4.1.1.48
   1-(2-Carboxyphenylamino)-1-deoxy-D-ribulose 5-phosphate + H+ -> C'-(3-Indolyl)-glycerol 3-phosphate + CO2 + H2O  (cytosol)
   Genes: WP_073390563.1

12. Tryptophan synthase (indoleglycerol phosphate), EC 4.2.1.20
   C'-(3-Indolyl)-glycerol 3-phosphate + L-Serine -> Glyceraldehyde 3-phosphate + H2O + L-Tryptophan  (cytosol)
   Genes: WP_073390569.1 and WP_073390573.1

13. Tryptophan synthase (indoleglycerol phosphate), EC 4.2.1.20
   C'-(3-Indolyl)-glycerol 3-phosphate -> Glyceraldehyde 3-phosphate + Indole  (cytosol)
   Genes: WP_073390569.1 and WP_073390573.1

14. Tryptophan synthase (indole), EC 4.2.1.20
   Indole + L-Serine -> H2O + L-Tryptophan  (cytosol)
   Genes: WP_073390569.1 and WP_073390573.1

15. Phenylalanine transaminase, EC 2.6.1.9
   2-Oxoglutarate + L-Phenylalanine <-> L-Glutamate + Phenylpyruvate  (cytosol)
   Genes: WP_073387754.1 or WP_073392158.1

16. Tyrosine transaminase, EC 2.6.1.1, 2.6.1.5, 2.6.1.57
   2-Oxoglutarate + L-Tyrosine <-> 3-(4-Hydroxyphenyl)pyruvate + L-Glutamate  (cytosol)
   Genes: WP_073387754.1 or WP_073392158.1

17. Indolepyruvate ferredoxin oxidoreductase (hydroxyphenylpyvurate)
   3-(4-Hydroxyphenyl)pyruvate + CoA + Ferredoxin (oxidized form 4:2) <-> CO2 + H+ + 4 Hydroxyphenylacetyl CoA C29H42N7O18P3S + Ferredoxin (reduced form 4:2)  (cytosol)

18. Chorismate mutase, EC 5.4.99.5
   Chorismate -> Prephenate  (cytosol)
   Genes: WP_073386171.1

19. Prephenate dehydrogenase, EC 1.3.1.12
   NAD+ + Prephenate -> 3-(4-Hydroxyphenyl)pyruvate + CO2 + NADH  (cytosol)
   Genes: WP_073386171.1 or WP_084180915.1

20. Prephenate dehydratase, EC 4.2.1.91
   H+ + Prephenate -> CO2 + H2O + Phenylpyruvate  (cytosol)
   Genes: WP_073388563.1

Subsystem: Tyrosine, Tryptophan, and Phenylalanine Metabolism